# Mismatch repair - Phaenicophaeus curvirostris (chestnut-breasted malkoha)
KEGG pathway pcur03430
Organism: Phaenicophaeus curvirostris (chestnut-breasted malkoha) (Eukaryotes > Animals > Birds > other Neoaves)
Projected from a reference pathway through KEGG orthologs, so not all of it need apply to this organism.
Only part of this genome's gene assignments is listed here.
Class: Genetic Information Processing > Replication and repair

Genes
POLD2 (138731435): DNA polymerase delta subunit 2 [K02328]
POLD3 (138735359): DNA polymerase delta subunit 3 [K03504]
PCNA (138731434): proliferating cell nuclear antigen [K04802]
RPA1 (138729830): replication factor A1 [K07466]
MLH1 (138722093): DNA mismatch repair protein MLH1 [K08734]
MSH2 (138717133): DNA mismatch repair protein MSH2 [K08735]
MSH6 (138717123): DNA mismatch repair protein MSH6 [K08737]
RPA3 (138722004): replication factor A3 [K10740]
RFC1 (138720208): replication factor C subunit 1 [K10754]
RFC4 (138724510): replication factor C subunit 2/4 [K10755]
RFC2 (138729639): replication factor C subunit 2/4 [K10755]
RFC5 (138727890): replication factor C subunit 3/5 [K10756]
RFC3 (138734760): replication factor C subunit 3/5 [K10756]
